# Caprolactam degradation - Frondihabitans sp. PAMC 28766
KEGG pathway frp00930
Organism: Frondihabitans sp. PAMC 28766 (Prokaryotes > Bacteria > Actinomycetota > Frondihabitans)
Genes are placed on KEGG's reference pathway by orthology. The organism may not use every step.
Class: Metabolism > Xenobiotics biodegradation and metabolism

## Reactions
* epsilon-Caprolactone => 6-Hydroxyhexanoic acid. epsilon-Caprolactone + H2O <=> 6-Hydroxyhexanoic acid (R03751, EC 3.1.1.17, 3.1.1.83). Catalysed by gluconolactonase: AX769_20225; epsilon-lactone hydrolase: AX769_00475, AX769_17090, AX769_03750, AX769_20155.
* 6-Hydroxyhexanoic acid => Adipate semialdehyde. 6-Hydroxyhexanoic acid + NADP+ <=> Adipate semialdehyde + NADPH + H+ (R05231, EC 1.1.1.2). Catalysed by alcohol dehydrogenase (NADP+): AX769_17470.
* 5-Carboxy-2-pentenoyl-CoA => (3S)-3-Hydroxyadipyl-CoA. 5-Carboxy-2-pentenoyl-CoA + H2O <=> (3S)-3-Hydroxyadipyl-CoA (R06942, EC 4.2.1.17). Catalysed by enoyl-CoA hydratase: AX769_18880.
